L-threonine biosynthesis in Rathayibacter toxicus

Class: Amino-acid biosynthesis. Proteins placed by automatic annotation (unreviewed entries).

Sub-pathway: L-threonine from L-aspartate
Step 1 of 5: aspartate kinase (EC 2.7.2.4). Genes: VT73_07785 (A0A0C5BTX9)
  L-aspartate + ATP = 4-phospho-L-aspartate + ADP [RHEA:23776]
Step 2 of 5: aspartate-semialdehyde dehydrogenase (EC 1.2.1.11). Genes: asd (VT73_07790, A0A0C5BFI9)
  L-aspartate 4-semialdehyde + phosphate + NADP(+) = 4-phospho-L-aspartate + NADPH + H(+) [RHEA:24284]
Step 3 of 5: homoserine dehydrogenase (EC 1.1.1.3). Genes: VT73_01150 (A0A0C5BF19)
  L-homoserine + NAD(+) = L-aspartate 4-semialdehyde + NADH + H(+) [RHEA:15757]
  L-homoserine + NADP(+) = L-aspartate 4-semialdehyde + NADPH + H(+) [RHEA:15761]
Step 4 of 5: homoserine kinase (EC 2.7.1.39). Genes: thrB (VT73_01140, A0A0C5BHZ5)
  L-homoserine + ATP = O-phospho-L-homoserine + ADP + H(+) [RHEA:13985]
